One subsystem of Path2Models BMID000000142775, a genome-scale metabolic model of Phaeobacter gallaeciensis (strain ATCC 700781 / DSM 17395 / CIP 105210 / NBRC 16654 / BS107): 14 reactions and 16 genes.
The model assigns no subsystems; reactions are grouped by the KEGG pathway of their KEGG reaction, so a group may be only a fragment of its pathway. Arrows are two-way because the pipeline did not curate directions.

- H(+) + H2O + 4-Imidazolone-5-propanoate ⇌ H(+) + N-formimidoyl-L-glutamate(1-) in the intracellular. 4-imidazolone-5-propanoate amidohydrolase (EC 3.5.2.7), encoded by PGA1_c36350.
- H2O + N-formimidoyl-L-glutamate(1-) ⇌ formamide + L-glutamate in the intracellular. N-Formimino-L-glutamate formiminohydrolase (EC 3.5.3.8), encoded by PGA1_c36330.
- 3-(imidazol-4-yl)-2-oxopropyl phosphate(2-) + L-glutamate ⇌ L-histidinol phosphate(1-) + 2-oxoglutarate in the intracellular. 5-Amino-2-oxopentanoate:2-oxoglutarate aminotransferase (EC 2.6.1.9), encoded by PGA1_c23930 or PGA1_c25240.
- H(+) + D-erythro-1-(imidazol-4-yl)glycerol 3-phosphate(2-) + 5-amino-1-(5-phospho-D-ribosyl)imidazole-4-carboxamide(2-) + L-glutamate ⇌ 5-[(5-phospho-1-deoxy-D-ribulos-1-ylimino)methylamino]-1-(5-phospho-D-ribosyl)imidazole-4-carboxamide + L-glutamine zwitterion in the intracellular. R04558 (EC 2.4.2.-, 4.1.3.-), encoded by PGA1_c09240 or PGA1_c09320.
- 1-(5-phospho-D-ribosyl)-5-[(5-phospho-D-ribosylamino)methylideneamino]imidazole-4-carboxamide(4-) ⇌ 5-[(5-phospho-1-deoxy-D-ribulos-1-ylimino)methylamino]-1-(5-phospho-D-ribosyl)imidazole-4-carboxamide in the intracellular. N-(5'-Phospho-D-ribosylformimino)-5-amino-1- (5''-phospho-D-ribosyl)-4-imidazolecarboxamide ketol-isomerase (EC 5.3.1.16), encoded by PGA1_c09270 or PGA1_c17910.
- L-glutamate + 5-formimidoyltetrahydrofolate(2-) ⇌ N-formimidoyl-L-glutamate(1-) + (6S)-5,6,7,8-tetrahydrofolate in the intracellular. 5-Formiminotetrahydrofolate:L-glutamate N-formiminotransferase (EC 2.1.2.5, 4.3.1.4), encoded by PGA1_c36330.
- H(+) + 4-Imidazolone-5-propanoate ⇌ H(+) + H2O + trans-urocanate in the intracellular. 4,5-Dihydro-4-oxo-5-imidazolepropanoate hydro-lyase (EC 4.2.1.49), encoded by PGA1_c36320.
- NH4(+) + trans-urocanate ⇌ L-histidine zwitterion in the intracellular. L-histidine ammonia-lyase (urocanate-forming) (EC 4.3.1.3), encoded by PGA1_c36340.
- H2O + L-histidinal + NAD(+) ⇌ 2 H(+) + NADH(2-) + L-histidine zwitterion in the intracellular. L-histidinal:NAD+ oxidoreductase (EC 1.1.1.23), encoded by PGA1_c31190.
- H(+) + NADH(2-) + L-histidinal ⇌ L-histidinol(1+) + NAD(+) in the intracellular. L-Histidinol:NAD+ oxidoreductase (EC 1.1.1.23), encoded by PGA1_c31190.
- ATP + 5-phosphoribosyl diphosphate ⇌ diphosphate(3-) + 1-(5-phospho-D-ribosyl)-ATP in the intracellular. 1-(5-phospho-D-ribosyl)-ATP:diphosphate phospho-alpha-D-ribosyl-transferase (EC 2.4.2.17), encoded by PGA1_c29870 or PGA1_c29880.
- H(+) + diphosphate(3-) + 1-(5-phosphoribosyl)-5'-AMP ⇌ 1-(5-phospho-D-ribosyl)-ATP + H2O in the intracellular. Phosphoribosyl-ATP pyrophosphohydrolase (EC 3.6.1.31), encoded by PGA1_c09230.
- 3-(imidazol-4-yl)-2-oxopropyl phosphate(2-) + H2O ⇌ D-erythro-1-(imidazol-4-yl)glycerol 3-phosphate(2-) in the intracellular. D-erythro-1-(Imidazol-4-yl)glycerol 3-phosphate hydro-lyase (EC 4.2.1.19), encoded by PGA1_c09330.
- 1-(5-phospho-D-ribosyl)-5-[(5-phospho-D-ribosylamino)methylideneamino]imidazole-4-carboxamide(4-) ⇌ 1-(5-phosphoribosyl)-5'-AMP + H2O in the intracellular. 1-(5-phospho-D-ribosyl)-AMP 1,6-hydrolase (EC 3.5.4.19), encoded by PGA1_c14400.

Genes: PGA1_c36330, PGA1_c36350, PGA1_c36320, PGA1_c36340, PGA1_c29870, PGA1_c29880, PGA1_c31190, PGA1_c23930, PGA1_c25240, PGA1_c09330, PGA1_c09270, PGA1_c17910, PGA1_c14400, PGA1_c09230, PGA1_c09240, PGA1_c09320

Subsystem: Histidine metabolism